Pentose phosphate pathway in Tahibacter aquaticus

Class: Carbohydrate degradation. Proteins placed by automatic annotation (unreviewed entries).

Sub-pathway: D-ribose 5-phosphate from D-ribulose 5-phosphate (non-oxidative stage)
Step 1 of 1: ribose-5-phosphate isomerase (EC 5.3.1.6). Genes: rpiA (DFR29_101501, A0A4R6ZAA7)
  aldehydo-D-ribose 5-phosphate = D-ribulose 5-phosphate [RHEA:14657]

Sub-pathway: D-glyceraldehyde 3-phosphate and beta-D-fructose 6-phosphate from D-ribose 5-phosphate and D-xylulose 5-phosphate (non-oxidative stage)
Step 2 of 3: transaldolase (EC 2.2.1.2). Genes: tal (DFR29_12130, A0A4R6YM61)
  D-sedoheptulose 7-phosphate + D-glyceraldehyde 3-phosphate = D-erythrose 4-phosphate + beta-D-fructose 6-phosphate [RHEA:17053]

Sub-pathway: D-ribulose 5-phosphate from D-glucose 6-phosphate (oxidative stage)
Step 1 of 3: glucose-6-phosphate dehydrogenase (NADP(+)) (EC 1.1.1.49); glucose-6-phosphate dehydrogenase [NAD(P)(+)] (EC 1.1.1.363). Genes: zwf (DFR29_108204, A0A4R6YVC0)
  D-glucose 6-phosphate + NADP(+) = 6-phospho-D-glucono-1,5-lactone + NADPH + H(+) [RHEA:15841]
Step 2 of 3: 6-phosphogluconolactonase (EC 3.1.1.31). Genes: pgl (DFR29_108205, A0A4R6YVJ8)
  6-phospho-D-glucono-1,5-lactone + H2O = 6-phospho-D-gluconate + H(+) [RHEA:12556]

Not placed at a step:
Other members. Genes: DFR29_12138 (A0A4V6PY92)
